# Tryptophan metabolism - Ramlibacter tataouinensis
KEGG pathway rta00380
Organism: Ramlibacter tataouinensis (Prokaryotes > Bacteria > Betaproteobacteria > Ramlibacter)
Genes are placed on KEGG's reference pathway by orthology. The organism may not use every step.
Class: Metabolism > Amino acid metabolism

## Tryptophan metabolism, tryptophan => kynurenine => 2-aminomuconate (module M00038, partly present)
(1) L-Tryptophan => L-Formylkynurenine. L-Tryptophan + Oxygen <=> L-Formylkynurenine (R00678, EC 1.13.11.11). Catalysed by tryptophan 2,3-dioxygenase: Rta_27930.
(2) L-Formylkynurenine => L-Kynurenine. L-Formylkynurenine + H2O <=> Formate + L-Kynurenine (R01959, EC 3.5.1.9). Catalysed by arylformamidase: Rta_27910.
(3) L-Kynurenine => 3-Hydroxy-L-kynurenine. Reaction R01960. No gene is listed for this step.
(4) 3-Hydroxy-L-kynurenine => 3-Hydroxyanthranilate. 3-Hydroxy-L-kynurenine + H2O <=> 3-Hydroxyanthranilate + L-Alanine (R02668, EC 3.7.1.3). Catalysed by kynureninase: Rta_27920.
(5) 3-Hydroxyanthranilate => 2-Amino-3-carboxymuconate semialdehyde. Reaction R02665. No gene is listed for this step.
(6) 2-Amino-3-carboxymuconate semialdehyde => 2-Aminomuconate semialdehyde. 2-Amino-3-carboxymuconate semialdehyde <=> 2-Aminomuconate semialdehyde + CO2 (R04323, EC 4.1.1.45). Catalysed by aminocarboxymuconate-semialdehyde decarboxylase: Rta_02710.
(7) 2-Aminomuconate semialdehyde => 2-Aminomuconate. Reaction R03889. No gene is listed for this step.

## Further reactions
  3-Hydroxyanthranilate => Cinnavalininate. 2 3-Hydroxyanthranilate + 4 Oxygen <=> Cinnavalininate + 2 Superoxide + 2 Hydrogen peroxide + 2 H+ (R02670, EC 1.11.1.21, 1.11.1.6). Catalysed by catalase: Rta_06380, katE (Rta_20230), katE (Rta_33070), katE (Rta_35880); catalase-peroxidase: katG (Rta_04130).
  Indole-3-acetaldehyde => Indole-3-acetate. Indole-3-acetaldehyde + NAD+ + H2O <=> Indole-3-acetate + NADH + H+ (R02678, EC 1.2.1.3). Catalysed by aldehyde dehydrogenase (NAD+): Rta_23090.
  L-Formylkynurenine => Formylanthranilate. L-Formylkynurenine + H2O <=> Formylanthranilate + L-Alanine (R03936, EC 3.7.1.3). Catalysed by kynureninase: Rta_27920.
  Formylanthranilate => Anthranilate. Formylanthranilate + H2O <=> Formate + Anthranilate (R00988, EC 3.5.1.9). Catalysed by arylformamidase: Rta_27910.
  L-Kynurenine => Anthranilate. L-Kynurenine + H2O <=> Anthranilate + L-Alanine (R00987, EC 3.7.1.3). Catalysed by kynureninase: Rta_27920.
  2-Oxoadipate => Glutaryl-CoA. 2-Oxoadipate + CoA + NAD+ <=> Glutaryl-CoA + CO2 + NADH + H+ (R01933, EC 1.2.1.-). Catalysed by dihydrolipoyl dehydrogenase: lpd (Rta_10510), Rta_18700, Rta_18810; 2-oxoglutarate dehydrogenase E2 component (dihydrolipoamide succinyltransferase): sucB (Rta_18800).
  Glutaryl-CoA => Crotonoyl-CoA. Glutaryl-CoA + Electron-transferring flavoprotein <=> Crotonoyl-CoA + Reduced electron-transferring flavoprotein + CO2 (R02488, EC 1.3.8.6). Catalysed by glutaryl-CoA dehydrogenase: gcdH (Rta_04870), gcdH (Rta_18180).
  Crotonoyl-CoA => (S)-3-Hydroxybutanoyl-CoA. (S)-3-Hydroxybutanoyl-CoA <=> Crotonoyl-CoA + H2O (R03026, EC 4.2.1.17). Catalysed by enoyl-CoA hydratase: Rta_34370.
  Acetoacetyl-CoA => Acetyl-CoA. 2 Acetyl-CoA <=> CoA + Acetoacetyl-CoA (R00238, EC 2.3.1.9). Catalysed by acetyl-CoA C-acetyltransferase: Rta_05680, Rta_18100.
  5-Hydroxy-N-formylkynurenine => 5-Hydroxykynurenine. 5-Hydroxy-N-formylkynurenine + H2O <=> 5-Hydroxykynurenine + Formate (R04911, EC 3.5.1.9). Catalysed by arylformamidase: Rta_27910.
  5-Hydroxyindoleacetaldehyde => 5-Hydroxyindoleacetate. 5-Hydroxyindoleacetaldehyde + NAD+ + H2O <=> 5-Hydroxyindoleacetate + H+ + NADH (R04903, EC 1.2.1.3). Catalysed by aldehyde dehydrogenase (NAD+): Rta_23090.
